Pathway: PD-L1 expression and PD-1 checkpoint pathway in cancer - Neogale vison (American mink)
KEGG pathway nvs05235
Organism: Neogale vison (American mink) (Eukaryotes > Animals > Mammals > Carnivora)
Genes are placed on KEGG's reference pathway by orthology. The organism may not use every step.
Class: Human Diseases > Cancer: overview

Interactions and regulation (reference wiring, genes placed by orthology):
* HIF1A induces expression of CD274.
* EGF activates EGFR.
* EGFR activates HRAS group (HRAS, KRAS, NRAS, 122899136 [NRAS]) and PIK3CD group (PIK3CD, PIK3CA, PIK3CB, PIK3R3, PIK3R2, PIK3R1).
* PIK3CD group activates Phosphatidylinositol-3,4,5-trisphosphate.
* Phosphatidylinositol-3,4,5-trisphosphate activates AKT1/AKT2/AKT3.
* AKT1/AKT2/AKT3 activates CHUK/IKBKB/IKBKG by phosphorylation.
* AKT1/AKT2/AKT3 indirectly activates MTOR.
* MTOR activates RPS6KB1/RPS6KB2 by phosphorylation.
* CHUK/IKBKB/IKBKG phosphorylates NFKBIB/NFKBIA/NFKBIE.
* NFKBIB/NFKBIA/NFKBIE dissociates from NFKB1/RELA.
* NFKB1/RELA induces expression of CD274.
* HRAS group activates RAF1.
* RAF1 activates MAP2K1/MAP2K2 by phosphorylation.
* MAP2K1/MAP2K2 activates MAPK3/MAPK1 by phosphorylation.
* MAPK3/MAPK1 activates FOS/JUN.
* FOS/JUN induces expression of CD274.
* EML4/ALK activates HRAS group and PIK3CD group.
* PTEN has lost its interaction with Phosphatidylinositol-3,4,5-trisphosphate.
* IFNG activates IFNGR1/IFNGR2.
* IFNGR1/IFNGR2 activates HRAS group, PIK3CD group and JAK1/JAK2.
* JAK1/JAK2 activates STAT1/STAT3 by phosphorylation.
* STAT1/STAT3 induces expression of CD274.
* TLR2/TLR4/122909365 [TLR9] activates the complex of MYD88 + TIRAP and TICAM1.
* The complex of MYD88 + TIRAP indirectly activates TRAF6.
* TRAF6 indirectly activates MAP2K1/MAP2K2.
* MAPK3/MAPK1 activates NFATC1/NFATC2/NFATC3.
* NFATC1/NFATC2/NFATC3 induces expression of CD274.
* TICAM1 indirectly activates CHUK/IKBKB/IKBKG.
* NFKB1/RELA dissociates from NFKBIB/NFKBIA/NFKBIE.
* CD274 activates PDCD1.
* PDCD1 binds PTPN6/PTPN11.
* PTPN6/PTPN11 indirectly induces expression of BATF/BATF2/BATF3.
* PTPN6/PTPN11 indirectly inhibits CSNK2A2 group (CSNK2A2, CSNK2A1, CSNK2B, 122894389 [CSNK2B]).
* PTPN6/PTPN11 inhibits PRKCQ.
* PTPN6/PTPN11 inhibits PIK3CD group, 122915688 [ZAP70] and MAPK3/MAPK1 by dephosphorylation.
* CSNK2A2 group inhibits PTEN.
* PTEN inhibits Phosphatidylinositol-3,4,5-trisphosphate by dephosphorylation.
* 122915688 [ZAP70] activates LAT by phosphorylation.
* LAT binds PLCG1.
* PLCG1 activates D-myo-Inositol 1,4,5-trisphosphate and Diacylglycerol.
* Diacylglycerol activates RASGRP1.
* RASGRP1 activates HRAS group.
* MAPK3/MAPK1 activates FOS/JUN by phosphorylation.
* AKT1/AKT2/AKT3 activates JUN.
* JUN activates FOS/JUN.
* PRKCQ activates NFKB1/RELA.
* CD4 binds LCK.
* LCK activates 122915688 [ZAP70] by phosphorylation.
* The complex of 122894561 [TRAV] + CD247 indirectly activates PIK3CD group.
* The complex of 122894561 [TRAV] + CD247 activates MAP3K3.
* MAP3K3 activates MAP2K3 and MAP2K6 by phosphorylation.
* MAP2K6 activates MAPK12 group (MAPK12, MAPK11, MAPK13, MAPK14) by phosphorylation.
* MAP2K3 activates MAPK12 group by phosphorylation.
* Calcium cation activates PPP3CA group (PPP3CA, PPP3CC, PPP3CB, PPP3R2) and RASGRP1.
* PPP3CA group activates NFATC2/NFATC1/NFATC3 by dephosphorylation.
* CD28 activates PIK3CD group and PRKCQ.

Genes:
* PIK3CD (122899425): phosphatidylinositol 4,5-bisphosphate 3-kinase catalytic subunit delta isoform isoform X1 [K00922; EC 2.7.1.153]
* PIK3CA (122908712): phosphatidylinositol 4,5-bisphosphate 3-kinase catalytic subunit alpha isoform [K00922; EC 2.7.1.153]
* PIK3CB (122908899): phosphatidylinositol 4,5-bisphosphate 3-kinase catalytic subunit beta isoform [K00922; EC 2.7.1.153]
* PTEN (122900668): phosphatidylinositol 3,4,5-trisphosphate 3-phosphatase and dual-specificity protein phosphatase PTEN [K01110; EC 3.1.3.16, 3.1.3.48, 3.1.3.67]
* PLCG1 (122916074): 1-phosphatidylinositol 4,5-bisphosphate phosphodiesterase gamma-1 isoform X1 [K01116; EC 3.1.4.11]
* NFKB1 (122889330): nuclear factor NF-kappa-B p105 subunit isoform X1 [K02580]
* NFKBIB (122911650): NF-kappa-B inhibitor beta isoform X1 [K02581]
* PIK3R3 (122899916): phosphatidylinositol 3-kinase regulatory subunit gamma [K02649]
* PIK3R2 (122909588): phosphatidylinositol 3-kinase regulatory subunit beta [K02649]
* PIK3R1 (122918946): phosphatidylinositol 3-kinase regulatory subunit alpha isoform X1 [K02649]
* HRAS (122913220): GTPase HRas isoform X1 [K02833]
* CSNK2A2 (122911399): casein kinase II subunit alpha' [K03097; EC 2.7.11.1]
* CSNK2A1 (122916185): casein kinase II subunit alpha [K03097; EC 2.7.11.1]
* 122894389: casein kinase II subunit beta-like [K03115]
* CSNK2B (122911611): casein kinase II subunit beta isoform X1 [K03115]
* TRAF6 (122912847): TNF receptor-associated factor 6 [K03175; EC 2.3.2.27]
* PPP3CA (122889339): serine/threonine-protein phosphatase 2B catalytic subunit alpha isoform isoform X1 [K04348; EC 3.1.3.16]
* PPP3CC (122889778): serine/threonine-protein phosphatase 2B catalytic subunit gamma isoform isoform X1 [K04348; EC 3.1.3.16]
* PPP3CB (122900795): serine/threonine-protein phosphatase 2B catalytic subunit beta isoform isoform X1 [K04348; EC 3.1.3.16]
* RASGRP1 (122894136): RAS guanyl-releasing protein 1 [K04350]
* EGF (122889261): pro-epidermal growth factor isoform X1 [K04357]
* EGFR (122904647): epidermal growth factor receptor [K04361; EC 2.7.10.1]
* RAF1 (122909192): RAF proto-oncogene serine/threonine-protein kinase isoform X1 [K04366; EC 2.7.11.1]
* MAP2K1 (122892965): dual specificity mitogen-activated protein kinase kinase 1 [K04368; EC 2.7.12.2]
* MAP2K2 (122909871): dual specificity mitogen-activated protein kinase kinase 2 [K04369; EC 2.7.12.2]
* MAPK3 (122895342): mitogen-activated protein kinase 3 [K04371; EC 2.7.11.24]
* MAPK1 (122903200): mitogen-activated protein kinase 1 [K04371; EC 2.7.11.24]
* FOS (122893478): proto-oncogene c-Fos [K04379]
* MAP3K3 (122906090): mitogen-activated protein kinase kinase kinase 3 isoform X1 [K04421; EC 2.7.11.25]
* MAP2K3 (122906843): dual specificity mitogen-activated protein kinase kinase 3 [K04432; EC 2.7.12.2]
* MAP2K6 (122906041): dual specificity mitogen-activated protein kinase kinase 6 isoform X1 [K04433; EC 2.7.12.2]
* MAPK12 (122891909): mitogen-activated protein kinase 12 isoform X1 [K04441; EC 2.7.11.24]
* MAPK11 (122891975): mitogen-activated protein kinase 11 [K04441; EC 2.7.11.24]
* MAPK13 (122910068): mitogen-activated protein kinase 13 isoform X1 [K04441; EC 2.7.11.24]
* MAPK14 (122910086): mitogen-activated protein kinase 14 isoform X1 [K04441; EC 2.7.11.24]
* NFATC1 (122902796): nuclear factor of activated T-cells, cytoplasmic 1 isoform X1 [K04446]
* JAK2 (122917753): tyrosine-protein kinase JAK2 [K04447; EC 2.7.10.2]
* JUN (122900023): transcription factor AP-1 [K04448]
* AKT1 (122894172): RAC-alpha serine/threonine-protein kinase [K04456; EC 2.7.11.1]
* AKT2 (122912036): RAC-beta serine/threonine-protein kinase isoform X1 [K04456; EC 2.7.11.1]
* AKT3 (122918524): RAC-gamma serine/threonine-protein kinase isoform X1 [K04456; EC 2.7.11.1]
* CHUK (122901015): inhibitor of nuclear factor kappa-B kinase subunit alpha isoform X1 [K04467; EC 2.7.11.10]
* IFNG (122891375): interferon gamma [K04687]
* RPS6KB1 (122906505): ribosomal protein S6 kinase beta-1 isoform X1 [K04688; EC 2.7.11.1]
* RPS6KB2 (122913186): ribosomal protein S6 kinase beta-2 isoform X1 [K04688; EC 2.7.11.1]
* STAT3 (122906196): signal transducer and activator of transcription 3 isoform X1 [K04692]
* MYD88 (122909079): myeloid differentiation primary response protein MyD88 isoform X1 [K04729]
* NFKBIA (122893621): NF-kappa-B inhibitor alpha [K04734]
* RELA (122913121): transcription factor p65 [K04735]
* ALK (122915188): ALK tyrosine kinase receptor [K05119; EC 2.7.10.1]
* IFNGR1 (122906241): interferon gamma receptor 1 [K05132]
* IFNGR2 (122908329): interferon gamma receptor 2 isoform X1 [K05133]
* TIRAP (122912424): toll-interleukin 1 receptor (TIR) domain-containing adaptor protein [K05403]
* PTPN6 (122891921): tyrosine-protein phosphatase non-receptor type 6 isoform X1 [K05697; EC 3.1.3.48]
* TICAM1 (122909849): TIR domain-containing adapter molecule 1 [K05842]
* LCK (122898640): tyrosine-protein kinase Lck [K05856; EC 2.7.10.2]
* NFKBIE (122908729): NF-kappa-B inhibitor epsilon [K05872]
* PPP3R2 (122917394): calcineurin subunit B type 2 [K06268]
* CD3D (122912335): T-cell surface glycoprotein CD3 delta chain [K06450]
* CD3E (122912333): T-cell surface glycoprotein CD3 epsilon chain [K06451]
* CD3G (122912334): T-cell surface glycoprotein CD3 gamma chain [K06452]
* CD247 (122917961): T-cell surface glycoprotein CD3 zeta chain [K06453]
* CD4 (122891290): T-cell surface glycoprotein CD4 isoform X1 [K06454]
* CD28 (122901713): T-cell-specific surface glycoprotein CD28 [K06470]
* PDCD1 (122901804): programmed cell death protein 1 [K06744]
* CD274 (122917756): programmed cell death 1 ligand 1 [K06745]
* MTOR (122899446): serine/threonine-protein kinase mTOR [K07203; EC 2.7.11.1]
* IKBKB (122889856): inhibitor of nuclear factor kappa-B kinase subunit beta isoform X1 [K07209; EC 2.7.11.10]
* IKBKG (122897563): NF-kappa-B essential modulator isoform X1 [K07210]
* PTPN11 (122903412): tyrosine-protein phosphatase non-receptor type 11 isoform X1 [K07293; EC 3.1.3.48]
* 122915688: tyrosine-protein kinase ZAP-70 [K07360; EC 2.7.10.2]
* LAT (122895504): linker for activation of T-cells family member 1 [K07362]
* KRAS (122892446): GTPase KRas isoform X1 [K07827]
* 122899136: LOW QUALITY PROTEIN: GTPase NRas-like [K07828]
* NRAS (122900359): GTPase NRas [K07828]
* HIF1A (122894188): hypoxia-inducible factor 1-alpha [K08268]
* BATF (122893298): basic leucine zipper transcriptional factor ATF-like [K09034]
* BATF2 (122914559): basic leucine zipper transcriptional factor ATF-like 2 isoform X1 [K09034]
* BATF3 (122918133): basic leucine zipper transcriptional factor ATF-like 3 isoform X1 [K09034]
* TLR2 (122889469): toll-like receptor 2 [K10159]
* TLR4 (122917312): toll-like receptor 4 [K10160]
* 122909365: toll-like receptor 9 [K10161]
* 122894561: T cell receptor alpha chain V region [K10784]
* JAK1 (122900048): tyrosine-protein kinase JAK1 [K11217; EC 2.7.10.2]
* STAT1 (122902129): signal transducer and activator of transcription 1-alpha/beta [K11220]
* EML4 (122915126): echinoderm microtubule-associated protein-like 4 [K15420]
* NFATC2 (122915966): nuclear factor of activated T-cells, cytoplasmic 2 [K17332]
* NFATC3 (122911312): nuclear factor of activated T-cells, cytoplasmic 3 isoform X1 [K17333]
* PRKCQ (122891110): protein kinase C theta type isoform X1 [K18052; EC 2.7.11.13]
